Organism: Zoysia japonica ssp. nagirizaki
Source: MapMan bin assignment (PLAZA 5.0)

Genes assigned to this bin (1):
- Zjn_sc00003.1.g06000.1.am.mk

MapMan bin: Cell wall organisation > pectin > rhamnogalacturonan I > modification and degradation > rhamnogalacturonan-I galactose oxidase (RUBY)
Identifier: 21.3.2.2.1
Parent bin: Cell wall organisation > pectin > rhamnogalacturonan I > modification and degradation
